SRR22360831_bin.6 (ParkinsonLab/Chicken_microbiome): siroheme biosynthesis
Organism: Candidatus Gallimonas intestinigallinarum
3 reactions and 1 gene.

- UroporphyrinogenIII + 2 S-Adenosyl-L-methionine <=> H+ + 2 S-Adenosyl-homocysteine + Precorrin 2 in the cytosol. S-Adenosyl-L-methionine:uroporphyrin-III C-methyltransferase (EC 2.1.1.107), encoded by k141_59869_2072_3490. KEGG R03194; MetaNetX MNXR105137.
- UroporphyrinogenIII + S-Adenosyl-L-methionine <=> H+ + S-Adenosyl-homocysteine + Precorrin 1 in the cytosol. S-adenosyl-L-methionine:uroporphyrinogen-III C-methyltransferase (EC 2.1.1.107), encoded by k141_59869_2072_3490. KEGG R07237; MetaNetX MNXR110922.
- S-Adenosyl-L-methionine + Precorrin 1 <=> S-Adenosyl-homocysteine + Precorrin 2 in the cytosol. S-adenosyl-L-methionine:precorrin-1 C-methyltransferase (EC 2.1.1.107), encoded by k141_59869_2072_3490. KEGG R07238; MetaNetX MNXR110923.